One subsystem of EMBL GEMs Enterobacter kobei, a genome-scale metabolic model of Enterobacter kobei: 5 reactions and 12 genes.
The model file names no subsystems; reactions are grouped by the subsystem or pathway that their identifiers have in BiGG, VMH, KEGG or MetaCyc, so a group may be only a fragment of its pathway.

- Dihydroxyacetone phosphate => Methylglyoxal + Phosphate in the cytosol. Methylglyoxal synthase (EC 4.2.3.3), encoded by WP_088219139.1 or WP_088219724.1 (can also be spontaneous).
- H+ + Methylglyoxal + Nicotinamide adenine dinucleotide phosphate - reduced => Acetol + Nicotinamide adenine dinucleotide phosphate in the cytosol. Aldose reductase (methylglyoxal) (EC 1.1.1.-), encoded by WP_088220092.1 or WP_088221832.1 or WP_088221842.1 or WP_088221986.1 or WP_088222069.1.
- H+ + Methylglyoxal + Nicotinamide adenine dinucleotide - reduced => D-Lactaldehyde + Nicotinamide adenine dinucleotide in the cytosol. D-Lactaldehyde:NAD+ 1-oxidoreductase (EC 1.1.1.79), encoded by WP_088222125.1.
- Reduced glutathione + Methylglyoxal => (R)-S-Lactoylglutathione in the cytosol. Lactoylglutathione lyase (EC 4.4.1.5), encoded by WP_088220889.1 or WP_088221990.1.
- H2O + (R)-S-Lactoylglutathione => Reduced glutathione + H+ + D-Lactate in the cytosol. Hydroxyacylglutathione hydrolase (EC 3.1.2.6), encoded by WP_088219750.1 or WP_088220357.1.

Subsystem: Methylglyoxal Metabolism